# Solute transport > carrier-mediated transport > VIT family > iron cation transporter (VTL)

Organism: Musa acuminata
Source: MapMan bin assignment (PLAZA 5.0)

Genes assigned to this bin (6):
Ma05_g22290, Ma09_g30180, Ma10_g04470, Ma01_g13470, Ma11_g03470, Ma11_g03480

Identifier: 24.2.12.3
Parent bin: Solute transport > carrier-mediated transport > VIT family
